Organism: Hallella bergensis DSM 17361. Proteins placed by automatic annotation (unreviewed entries).

Sub-pathway: UDP from UMP (UMPK route)
Step 1 of 1: UMP kinase (EC 2.7.4.22). Genes: pyrH (HMPREF0645_2081, D1PYP6)
  UMP + ATP = UDP + ADP [RHEA:24400]

Sub-pathway: CTP from UDP
Step 2 of 2: CTP synthase (glutamine hydrolyzing) (EC 6.3.4.2). Genes: pyrG (HMPREF0645_1275, D1PWE0)
  UTP + L-glutamine + ATP + H2O = CTP + L-glutamate + ADP + phosphate + 2 H(+) [RHEA:26426]
  L-glutamine + H2O = L-glutamate + NH4(+) [RHEA:15889]
  UTP + NH4(+) + ATP = CTP + ADP + phosphate + 2 H(+) [RHEA:16597]

Pathway: CTP biosynthesis via de novo pathway (pyrimidine metabolism) in Hallella bergensis DSM 17361.
